One subsystem of Path2Models BMID000000140986, a genome-scale metabolic model of Caulobacter sp. (strain K31): 1 reaction and 9 genes.
The model assigns no subsystems; reactions are grouped by the KEGG pathway of their KEGG reaction, so a group may be only a fragment of its pathway. Arrows are two-way because the pipeline did not curate directions.

1. FMNH2:NAD+ oxidoreductase, EC 1.5.1.-, 1.5.1.29, 1.5.1.39, 1.5.1.41, 1.5.1.42
   2 H(+) + NADH(2-) + flavin mononucleotide ⇌ FMNH2 + NAD(+)  (intracellular)
   Genes: MetaCyc_GH0Y_5360_MONOMER or MetaCyc_GH0Y_5166_MONOMER or MetaCyc_GH0Y_5182_MONOMER or MetaCyc_GH0Y_5187_MONOMER or MetaCyc_GH0Y_5206_MONOMER or MetaCyc_GH0Y_532_MONOMER or MetaCyc_GH0Y_742_MONOMER or MetaCyc_GH0Y_2071_MONOMER or MetaCyc_GH0Y_3422_MONOMER

Subsystem: Biosynthesis of type II polyketide products